Organism: Oryza sativa. Proteins placed by automatic annotation (unreviewed entries).

Member: UDP-glucose 4-epimerase (EC 5.1.3.2). Genes: LOC_Os09g35800.1 (A0A0B4U155)
  UDP-alpha-D-glucose = UDP-alpha-D-galactose [RHEA:22168]

Pathway: galactose metabolism (carbohydrate metabolism) in Oryza sativa.
